Protein biosynthesis > cytosolic ribosome > small subunit (SSU) > SSU processome > UTP12 assembly factor
Chondrus crispus, MapMan bin assignment (Mercator4 X4, Ensembl Plants 39)

Identifier: 17.1.2.2.8
Parent bin: Protein biosynthesis > cytosolic ribosome > small subunit (SSU) > SSU processome

Genes assigned to this bin (1):
- CHC_T00009435001 (WD40-repeat containing protein)
